Organism: Spirodela polyrhiza
Source: SpirodelaCyc enzyme list, placed on PMN pathways by enzyme name (computationally predicted pathway/genome database)

Reaction steps:
1. chorismate + L-glutamine => H+ + anthranilate + L-glutamate + pyruvate (EC 4.1.3.27)
   enzyme: anthranilate synthase, encoded by SPIPO20G0013500, SPIPO22G0043800, SPIPO22G0042200
2. anthranilate + 5-phospho-α-D-ribose 1-diphosphate => N-(5-phosphoribosyl)-anthranilate + diphosphate (EC 2.4.2.18)
   enzyme: anthranilate phosphoribosyl transferase, encoded by SPIPO18G0022600, SPIPO19G0016200
3. N-(5-phosphoribosyl)-anthranilate => 1-(2-carboxyphenylamino)-1-deoxy-D-ribulose 5-phosphate (EC 5.3.1.24)
   enzyme: phosphoribosylanthranilate isomerase, encoded by SPIPO4G0034300
4. H+ + 1-(2-carboxyphenylamino)-1-deoxy-D-ribulose 5-phosphate => (1S,2R)-1-C-(indol-3-yl)glycerol 3-phosphate + CO2 + H2O (EC 4.1.1.48)
   enzyme: indole-3-glycerol phosphate synthase, encoded by SPIPO12G0018400
5. (1S,2R)-1-C-(indol-3-yl)glycerol 3-phosphate => indole + D-glyceraldehyde 3-phosphate (EC 4.1.2.8)
   enzyme: indoleglycerol phosphate aldolase, encoded by SPIPO0G0095300, SPIPO12G0012800, SPIPO0G0095400, SPIPO2G0056000, SPIPO6G0004700, SPIPO3G0047700
6. L-serine + indole => L-tryptophan + H2O (EC 4.2.1.122)
   enzyme: tryptophan synthase, encoded by SPIPO0G0095300, SPIPO12G0012800, SPIPO0G0095400, SPIPO2G0056000, SPIPO6G0004700, SPIPO3G0047700

Genes (13): SPIPO20G0013500, SPIPO22G0043800, SPIPO22G0042200, SPIPO18G0022600, SPIPO19G0016200, SPIPO4G0034300, SPIPO12G0018400, SPIPO0G0095300, SPIPO12G0012800, SPIPO0G0095400, SPIPO2G0056000, SPIPO6G0004700, SPIPO3G0047700

The pathway described above is: L-tryptophan biosynthesis

Identifier: TRPSYN-PWY
Pathway class: L-tryptophan Biosynthesis
Linked pathways: L-serine -> L-serine biosynthesis I; L-glutamine -> L-glutamine biosynthesis I; 5-phospho-α-D-ribose 1-diphosphate -> PRPP biosynthesis
Evidence in the reference record: experimental

Summary (from the reference record of this pathway):
Tryptophan is an essential amino acid. It is synthesized by plants and microbes. The tryptophan biosynthesis pathway in plants is essentially the same as it occurs in microbes[PMID 7640526]. The primary role of the pathway in microbes is to supply tryptophan for protein biosynthesis. In contrast, plants also use the pathway to provide precursors for the synthesis of plant hormone auxin and plant secondary metabolites including glucosinolates and alkaloids. Like its counterpart in microbes, the plant enzyme, anthranilate synthase, catalyzing the first step of the pathway is feed-back regulated by the end product tryptophan[PMID 7972519]. Interestingly, naturally occurring feedback-insensitive anthranilate synthase has been reported in a few plants[PMID 9625706, 16989878]. Expression of the Arabidopsis anthranilate synthase genes is induced by wounding and pathogen infection[PMID 8400875]. The pathway occurs in the chloroplast[PMID 7890741].
